Transport in Aeromonas bestiarum (part 1 of 2)
Subsystem of Aeromonas_bestiarum_S14_bc14_testmultiplegenomes (TheMEMOLab/SalmonMicrobialGenomeAtlas_SMGA), a genome-scale metabolic model of Aeromonas bestiarum. It holds 156 reactions and 243 genes.
The model file names no subsystems; reactions are grouped by the subsystem or pathway that their identifiers have in BiGG, VMH, KEGG or MetaCyc, so a group may be only a fragment of its pathway.

1. trehalose transport via PEP Pyr PTS
   Trehalose [extracellular space] + Phosphoenolpyruvate [cytosol] ⇌ Pyruvate [cytosol] + Alpha,alpha'-Trehalose 6-phosphate [cytosol]
   Genes: Aeromonas_bestiarum_S14_bc14__testmultiplegenomes.RAST.CDS.4561 or Aeromonas_bestiarum_S14_bc14__testmultiplegenomes.RAST.CDS.4561 or Aeromonas_bestiarum_S14_bc14__testmultiplegenomes.RAST.CDS.3770

2. N Acetyl D glucosamine transport via PEP Pyr PTS
   N-Acetyl-D-glucosamine [extracellular space] + Phosphoenolpyruvate [cytosol] ⇌ Pyruvate [cytosol] + N-Acetyl-D-glucosamine 6-phosphate [cytosol]
   Genes: Aeromonas_bestiarum_S14_bc14__testmultiplegenomes.RAST.CDS.3770

3. arbutin transport via PEP Pyr PTS
   Arbutin [extracellular space] + Phosphoenolpyruvate [cytosol] ⇌ Pyruvate [cytosol] + Arbutin 6-phosphate [cytosol]
   Genes: Aeromonas_bestiarum_S14_bc14__testmultiplegenomes.RAST.CDS.3770

4. D fructose transport via PEP Pyr PTS
   D-Fructose [extracellular space] + Phosphoenolpyruvate [cytosol] ⇌ Pyruvate [cytosol] + D-Fructose 1-phosphate [cytosol]
   Genes: (Aeromonas_bestiarum_S14_bc14__testmultiplegenomes.RAST.CDS.2052 or Aeromonas_bestiarum_S14_bc14__testmultiplegenomes.RAST.CDS.2935) or Aeromonas_bestiarum_S14_bc14__testmultiplegenomes.RAST.CDS.3770 or Aeromonas_bestiarum_S14_bc14__testmultiplegenomes.RAST.CDS.2935 or (Aeromonas_bestiarum_S14_bc14__testmultiplegenomes.RAST.CDS.2933 or Aeromonas_bestiarum_S14_bc14__testmultiplegenomes.RAST.CDS.2035 or Aeromonas_bestiarum_S14_bc14__testmultiplegenomes.RAST.CDS.2052) or (Aeromonas_bestiarum_S14_bc14__testmultiplegenomes.RAST.CDS.2933 or Aeromonas_bestiarum_S14_bc14__testmultiplegenomes.RAST.CDS.2052)

5. Galactitol transport via PEP Pyr PTS
   Galactitol [extracellular space] + Phosphoenolpyruvate [cytosol] ⇌ Pyruvate [cytosol] + Galactitol 1-phosphate [cytosol]
   Genes: Aeromonas_bestiarum_S14_bc14__testmultiplegenomes.RAST.CDS.3770

6. D glucosamine transport via PEP Pyr PTS
   D-Glucosamine [extracellular space] + Phosphoenolpyruvate [cytosol] ⇌ Pyruvate [cytosol] + D-Glucosamine 6-phosphate [cytosol]
   Genes: Aeromonas_bestiarum_S14_bc14__testmultiplegenomes.RAST.CDS.3770

7. maltose transport via PEP Pyr PTS
   Maltose [extracellular space] + Phosphoenolpyruvate [cytosol] ⇌ Pyruvate [cytosol] + Maltose 6'-phosphate [cytosol]
   Genes: Aeromonas_bestiarum_S14_bc14__testmultiplegenomes.RAST.CDS.1750 or Aeromonas_bestiarum_S14_bc14__testmultiplegenomes.RAST.CDS.3770 or Aeromonas_bestiarum_S14_bc14__testmultiplegenomes.RAST.CDS.2048 or Aeromonas_bestiarum_S14_bc14__testmultiplegenomes.RAST.CDS.2048

8. D mannose transport via PEP Pyr PTS
   D-Mannose [extracellular space] + Phosphoenolpyruvate [cytosol] ⇌ Pyruvate [cytosol] + D-Mannose 6-phosphate [cytosol]
   Genes: Aeromonas_bestiarum_S14_bc14__testmultiplegenomes.RAST.CDS.3770 or Aeromonas_bestiarum_S14_bc14__testmultiplegenomes.RAST.CDS.2040 or Aeromonas_bestiarum_S14_bc14__testmultiplegenomes.RAST.CDS.2040 or Aeromonas_bestiarum_S14_bc14__testmultiplegenomes.RAST.CDS.2040

9. Mannose 6 phosphate transport via phosphate antiport periplasm
   2 Phosphate [cytosol] + D-Mannose 6-phosphate [extracellular space] ⇌ 2 Phosphate [extracellular space] + D-Mannose 6-phosphate [cytosol]
   Genes: Aeromonas_bestiarum_S14_bc14__testmultiplegenomes.RAST.CDS.2037

10. mannitol transport via PEP Pyr PTS
   D-Mannitol [extracellular space] + Phosphoenolpyruvate [cytosol] ⇌ Pyruvate [cytosol] + D-Mannitol 1-phosphate [cytosol]
   Genes: Aeromonas_bestiarum_S14_bc14__testmultiplegenomes.RAST.CDS.3770 or Aeromonas_bestiarum_S14_bc14__testmultiplegenomes.RAST.CDS.1059 or Aeromonas_bestiarum_S14_bc14__testmultiplegenomes.RAST.CDS.1059 or Aeromonas_bestiarum_S14_bc14__testmultiplegenomes.RAST.CDS.1059

11. salicin transport via PEP Pyr PTS
   Salicin [extracellular space] + Phosphoenolpyruvate [cytosol] ⇌ Pyruvate [cytosol] + salc6p [cytosol]
   Genes: Aeromonas_bestiarum_S14_bc14__testmultiplegenomes.RAST.CDS.3770

12. sucrose transport via PEP Pyr PTS
   Sucrose [extracellular space] + Phosphoenolpyruvate [cytosol] ⇌ Pyruvate [cytosol] + Sucrose 6-phosphate [cytosol]
   Genes: Aeromonas_bestiarum_S14_bc14__testmultiplegenomes.RAST.CDS.3705 or Aeromonas_bestiarum_S14_bc14__testmultiplegenomes.RAST.CDS.3705 or Aeromonas_bestiarum_S14_bc14__testmultiplegenomes.RAST.CDS.3770

13. D sorbitol transport via PEP Pyr PTS periplasm
   D-Sorbitol [extracellular space] + Phosphoenolpyruvate [cytosol] ⇌ Pyruvate [cytosol] + D-Sorbitol 6-phosphate [cytosol]
   Genes: Aeromonas_bestiarum_S14_bc14__testmultiplegenomes.RAST.CDS.3770

14. phosphate transporting ATPase, EC 3.6.3.27, 3.A.1.7.-, 7.3.2.1
   ATP [cytosol] + H2O [cytosol] + Phosphate [extracellular space] → H+ [cytosol] + ADP [cytosol] + 2 Phosphate [cytosol]
   Genes: Aeromonas_bestiarum_S14_bc14__testmultiplegenomes.RAST.CDS.1838 or Aeromonas_bestiarum_S14_bc14__testmultiplegenomes.RAST.CDS.3538 or Aeromonas_bestiarum_S14_bc14__testmultiplegenomes.RAST.CDS.3536 or Aeromonas_bestiarum_S14_bc14__testmultiplegenomes.RAST.CDS.3537

15. Heme transport via ABC system
   ATP [cytosol] + H2O [cytosol] + Protoheme [extracellular space] → H+ [cytosol] + ADP [cytosol] + Phosphate [cytosol] + Protoheme [cytosol]
   Genes: Aeromonas_bestiarum_S14_bc14__testmultiplegenomes.RAST.CDS.2007 or Aeromonas_bestiarum_S14_bc14__testmultiplegenomes.RAST.CDS.2008 or Aeromonas_bestiarum_S14_bc14__testmultiplegenomes.RAST.CDS.2006 or Aeromonas_bestiarum_S14_bc14__testmultiplegenomes.RAST.CDS.2009

16. sulfate transporting ATPase, EC 3.6.3.25
   ATP [cytosol] + H2O [cytosol] + Sulfate [extracellular space] → H+ [cytosol] + ADP [cytosol] + Phosphate [cytosol] + Sulfate [cytosol]
   Genes: (Aeromonas_bestiarum_S14_bc14__testmultiplegenomes.RAST.CDS.1131 and Aeromonas_bestiarum_S14_bc14__testmultiplegenomes.RAST.CDS.1130 and Aeromonas_bestiarum_S14_bc14__testmultiplegenomes.RAST.CDS.1127 and Aeromonas_bestiarum_S14_bc14__testmultiplegenomes.RAST.CDS.1129) or Aeromonas_bestiarum_S14_bc14__testmultiplegenomes.RAST.CDS.1807

17. sulfate transport in via proton symport, EC 2.A.53.-.-
   H+ [extracellular space] + Sulfate [extracellular space] ⇌ H+ [cytosol] + Sulfate [cytosol]
   Genes: Aeromonas_bestiarum_S14_bc14__testmultiplegenomes.RAST.CDS.1565

18. ATP phosphohydrolase polar amino acid importing, EC 3.6.3.21, 3.A.1.3.-
   ATP [cytosol] + H2O [cytosol] + L-Arginine [extracellular space] → H+ [cytosol] + ADP [cytosol] + Phosphate [cytosol] + L-Arginine [cytosol]
   Genes: Aeromonas_bestiarum_S14_bc14__testmultiplegenomes.RAST.CDS.1184 or Aeromonas_bestiarum_S14_bc14__testmultiplegenomes.RAST.CDS.1182 or Aeromonas_bestiarum_S14_bc14__testmultiplegenomes.RAST.CDS.1185 or Aeromonas_bestiarum_S14_bc14__testmultiplegenomes.RAST.CDS.2356 or Aeromonas_bestiarum_S14_bc14__testmultiplegenomes.RAST.CDS.1183

19. TRANS RXNBWI 115637cemaizeexpARG
   L-Arginine [extracellular space] + H+ [extracellular space] ⇌ H+ [cytosol] + L-Arginine [cytosol]
   Genes: unknown gene

20. arginineornithine antiporter periplasm
   L-Arginine [extracellular space] + Ornithine [cytosol] ⇌ Ornithine [extracellular space] + L-Arginine [cytosol]
   Genes: Aeromonas_bestiarum_S14_bc14__testmultiplegenomes.RAST.CDS.2660 or Aeromonas_bestiarum_S14_bc14__testmultiplegenomes.RAST.CDS.3288 or Aeromonas_bestiarum_S14_bc14__testmultiplegenomes.RAST.CDS.339 or Aeromonas_bestiarum_S14_bc14__testmultiplegenomes.RAST.CDS.1060 or Aeromonas_bestiarum_S14_bc14__testmultiplegenomes.RAST.CDS.2770 or Aeromonas_bestiarum_S14_bc14__testmultiplegenomes.RAST.CDS.3530

21. ornithine transport via ABC system, EC 3.6.3.21
   ATP [cytosol] + H2O [cytosol] + Ornithine [extracellular space] → H+ [cytosol] + ADP [cytosol] + Phosphate [cytosol] + Ornithine [cytosol]
   Genes: Aeromonas_bestiarum_S14_bc14__testmultiplegenomes.RAST.CDS.3125 or Aeromonas_bestiarum_S14_bc14__testmultiplegenomes.RAST.CDS.2356 or Aeromonas_bestiarum_S14_bc14__testmultiplegenomes.RAST.CDS.2357

22. ATP phosphohydrolase polar amino acid importing, EC 3.6.3.21, 7.4.2.1
   ATP [cytosol] + H2O [cytosol] + L-Glutamine [extracellular space] → H+ [cytosol] + ADP [cytosol] + Phosphate [cytosol] + L-Glutamine [cytosol]
   Genes: Aeromonas_bestiarum_S14_bc14__testmultiplegenomes.RAST.CDS.3526 or (Aeromonas_bestiarum_S14_bc14__testmultiplegenomes.RAST.CDS.1295 or Aeromonas_bestiarum_S14_bc14__testmultiplegenomes.RAST.CDS.1296)

23. TRANS RXNBWI 115637cemaizeexpGLN
   L-Glutamine [extracellular space] + H+ [extracellular space] ⇌ H+ [cytosol] + L-Glutamine [cytosol]
   Genes: unknown gene

24. monosaccharide transporting ATPase, EC 3.6.3.17
   ATP [cytosol] + H2O [cytosol] + D-Ribose [extracellular space] → H+ [cytosol] + ADP [cytosol] + Phosphate [cytosol] + D-Ribose [cytosol]
   Genes: Aeromonas_bestiarum_S14_bc14__testmultiplegenomes.RAST.CDS.2905 or Aeromonas_bestiarum_S14_bc14__testmultiplegenomes.RAST.CDS.2906 or Aeromonas_bestiarum_S14_bc14__testmultiplegenomes.RAST.CDS.2903 or Aeromonas_bestiarum_S14_bc14__testmultiplegenomes.RAST.CDS.2904

25. D galactose transport via ABC system
   ATP [cytosol] + H2O [cytosol] + D-Galactose [extracellular space] → H+ [cytosol] + ADP [cytosol] + Phosphate [cytosol] + D-Galactose [cytosol]
   Genes: Aeromonas_bestiarum_S14_bc14__testmultiplegenomes.RAST.CDS.351 or Aeromonas_bestiarum_S14_bc14__testmultiplegenomes.RAST.CDS.350 or Aeromonas_bestiarum_S14_bc14__testmultiplegenomes.RAST.CDS.349

26. putrescine transport via ABC system, EC 3.6.3.31
   ATP [cytosol] + H2O [cytosol] + Putrescine [extracellular space] → H+ [cytosol] + ADP [cytosol] + Phosphate [cytosol] + Putrescine [cytosol]
   Genes: (Aeromonas_bestiarum_S14_bc14__testmultiplegenomes.RAST.CDS.388 and Aeromonas_bestiarum_S14_bc14__testmultiplegenomes.RAST.CDS.389 and Aeromonas_bestiarum_S14_bc14__testmultiplegenomes.RAST.CDS.390) or Aeromonas_bestiarum_S14_bc14__testmultiplegenomes.RAST.CDS.4545 or Aeromonas_bestiarum_S14_bc14__testmultiplegenomes.RAST.CDS.4542 or (Aeromonas_bestiarum_S14_bc14__testmultiplegenomes.RAST.CDS.391 or Aeromonas_bestiarum_S14_bc14__testmultiplegenomes.RAST.CDS.392) or Aeromonas_bestiarum_S14_bc14__testmultiplegenomes.RAST.CDS.4543 or Aeromonas_bestiarum_S14_bc14__testmultiplegenomes.RAST.CDS.4544

27. Transport of putrescine extracellular
   H+ [extracellular space] + Putrescine [extracellular space] ⇌ H+ [cytosol] + Putrescine [cytosol]
   Genes: unknown gene

28. ATP phosphohydrolase polar amino acid importing, EC 3.6.3.21
   ATP [cytosol] + H2O [cytosol] + L-Histidine [extracellular space] → H+ [cytosol] + ADP [cytosol] + Phosphate [cytosol] + L-Histidine [cytosol]
   Genes: Aeromonas_bestiarum_S14_bc14__testmultiplegenomes.RAST.CDS.3125 or Aeromonas_bestiarum_S14_bc14__testmultiplegenomes.RAST.CDS.2357 or Aeromonas_bestiarum_S14_bc14__testmultiplegenomes.RAST.CDS.2354

29. TRANS RXNBWI 115637cemaizeexpHIS
   H+ [extracellular space] + L-Histidine [extracellular space] ⇌ H+ [cytosol] + L-Histidine [cytosol]
   Genes: unknown gene

30. TRANS RXNAVI 26732cebrachyexpCPD 3609, EC 3.6.3.18, 3.6.3.19, 3.A.1.1.-
   ATP [cytosol] + H2O [cytosol] + Maltose [extracellular space] → H+ [cytosol] + ADP [cytosol] + Phosphate [cytosol] + Maltose [cytosol]
   Genes: Aeromonas_bestiarum_S14_bc14__testmultiplegenomes.RAST.CDS.2335 or Aeromonas_bestiarum_S14_bc14__testmultiplegenomes.RAST.CDS.244 or Aeromonas_bestiarum_S14_bc14__testmultiplegenomes.RAST.CDS.1750 or Aeromonas_bestiarum_S14_bc14__testmultiplegenomes.RAST.CDS.2336 or Aeromonas_bestiarum_S14_bc14__testmultiplegenomes.RAST.CDS.243 or Aeromonas_bestiarum_S14_bc14__testmultiplegenomes.RAST.CDS.2338 or Aeromonas_bestiarum_S14_bc14__testmultiplegenomes.RAST.CDS.2337

31. L arabinose transport via ABC system
   ATP [cytosol] + H2O [cytosol] + L-Arabinose [extracellular space] → H+ [cytosol] + ADP [cytosol] + Phosphate [cytosol] + L-Arabinose [cytosol]
   Genes: Aeromonas_bestiarum_S14_bc14__testmultiplegenomes.RAST.CDS.3121 or Aeromonas_bestiarum_S14_bc14__testmultiplegenomes.RAST.CDS.3120 or (Aeromonas_bestiarum_S14_bc14__testmultiplegenomes.RAST.CDS.3118 or Aeromonas_bestiarum_S14_bc14__testmultiplegenomes.RAST.CDS.3119)

32. nickel transport via ABC system, EC 3.6.3.24, 7.2.2.i
   ATP [cytosol] + H2O [cytosol] + Nickel [extracellular space] → H+ [cytosol] + ADP [cytosol] + Phosphate [cytosol] + Nickel [cytosol]
   Genes: (Aeromonas_bestiarum_S14_bc14__testmultiplegenomes.RAST.CDS.4159 or Aeromonas_bestiarum_S14_bc14__testmultiplegenomes.RAST.CDS.4158) or Aeromonas_bestiarum_S14_bc14__testmultiplegenomes.RAST.CDS.4161 or Aeromonas_bestiarum_S14_bc14__testmultiplegenomes.RAST.CDS.2530 or Aeromonas_bestiarum_S14_bc14__testmultiplegenomes.RAST.CDS.2531 or Aeromonas_bestiarum_S14_bc14__testmultiplegenomes.RAST.CDS.2533 or Aeromonas_bestiarum_S14_bc14__testmultiplegenomes.RAST.CDS.2532 or (Aeromonas_bestiarum_S14_bc14__testmultiplegenomes.RAST.CDS.4162 or Aeromonas_bestiarum_S14_bc14__testmultiplegenomes.RAST.CDS.4045) or Aeromonas_bestiarum_S14_bc14__testmultiplegenomes.RAST.CDS.2529

33. thiosulfate transport via ABC system, EC 3.6.3.25, 7.3.2.d
   ATP [cytosol] + H2O [cytosol] + Thiosulfate [extracellular space] → H+ [cytosol] + ADP [cytosol] + Phosphate [cytosol] + Thiosulfate [cytosol]
   Genes: Aeromonas_bestiarum_S14_bc14__testmultiplegenomes.RAST.CDS.1131 or Aeromonas_bestiarum_S14_bc14__testmultiplegenomes.RAST.CDS.1127

34. thiamine transport via ABC system, EC 7.6.2.p
   ATP [cytosol] + H2O [cytosol] + Thiamin [extracellular space] → H+ [cytosol] + ADP [cytosol] + Phosphate [cytosol] + Thiamin [cytosol]
   Genes: Aeromonas_bestiarum_S14_bc14__testmultiplegenomes.RAST.CDS.1409 and Aeromonas_bestiarum_S14_bc14__testmultiplegenomes.RAST.CDS.1408 and Aeromonas_bestiarum_S14_bc14__testmultiplegenomes.RAST.CDS.1410

35. Thiamine transporter
   H+ [extracellular space] + Thiamin [extracellular space] ⇌ H+ [cytosol] + Thiamin [cytosol]
   Genes: unknown gene

36. Glycine betaine transport via ABC system, EC 3.A.1.12.-
   ATP [cytosol] + H2O [cytosol] + Glycine betaine [extracellular space] → H+ [cytosol] + ADP [cytosol] + Phosphate [cytosol] + Glycine betaine [cytosol]
   Genes: Aeromonas_bestiarum_S14_bc14__testmultiplegenomes.RAST.CDS.4100 or Aeromonas_bestiarum_S14_bc14__testmultiplegenomes.RAST.CDS.4102 or Aeromonas_bestiarum_S14_bc14__testmultiplegenomes.RAST.CDS.4101

37. Glycine betaine transport via proton symport reversible, EC 2.A.1.6.-
   Glycine betaine [extracellular space] + H+ [extracellular space] ⇌ H+ [cytosol] + Glycine betaine [cytosol]
   Genes: Aeromonas_bestiarum_S14_bc14__testmultiplegenomes.RAST.CDS.915

38. D methionine transport via ABC system, EC 7.4.2.j
   ATP [cytosol] + H2O [cytosol] + D-Methionine [extracellular space] → H+ [cytosol] + ADP [cytosol] + Phosphate [cytosol] + D-Methionine [cytosol]
   Genes: (Aeromonas_bestiarum_S14_bc14__testmultiplegenomes.RAST.CDS.3345 or Aeromonas_bestiarum_S14_bc14__testmultiplegenomes.RAST.CDS.1449) and Aeromonas_bestiarum_S14_bc14__testmultiplegenomes.RAST.CDS.1450

39. Vitamin ABC transport
   ATP [cytosol] + H2O [cytosol] + cbl3 [extracellular space] → H+ [cytosol] + ADP [cytosol] + Phosphate [cytosol] + cbl3 [cytosol]
   Genes: Aeromonas_bestiarum_S14_bc14__testmultiplegenomes.RAST.CDS.2394 or Aeromonas_bestiarum_S14_bc14__testmultiplegenomes.RAST.CDS.3406 or Aeromonas_bestiarum_S14_bc14__testmultiplegenomes.RAST.CDS.3405

40. ferrichrome transport via ABC system
   ATP [cytosol] + H2O [cytosol] + Ferrichrome [extracellular space] → H+ [cytosol] + ADP [cytosol] + Phosphate [cytosol] + Ferrichrome [cytosol]
   Genes: Aeromonas_bestiarum_S14_bc14__testmultiplegenomes.RAST.CDS.572 and Aeromonas_bestiarum_S14_bc14__testmultiplegenomes.RAST.CDS.571 and Aeromonas_bestiarum_S14_bc14__testmultiplegenomes.RAST.CDS.573

41. FeIIIdicitrate ABC transport, EC 3.6.3.34, 7.2.2.r
   ATP [cytosol] + H2O [cytosol] + Fe(III)dicitrate [extracellular space] → H+ [cytosol] + ADP [cytosol] + Phosphate [cytosol] + Fe(III)dicitrate [cytosol]
   Genes: Aeromonas_bestiarum_S14_bc14__testmultiplegenomes.RAST.CDS.2583

42. ATP phosphohydrolase ferric ion transporting, EC 3.6.3.30, 7.2.2.e
   ATP [cytosol] + H2O [cytosol] + Iron (Fe3+) [extracellular space] → H+ [cytosol] + ADP [cytosol] + Phosphate [cytosol] + Iron (Fe3+) [cytosol]
   Genes: unknown gene

43. Uracil permease, EC 2.A.40.-.-
   H+ [extracellular space] + Uracil [extracellular space] ⇌ H+ [cytosol] + Uracil [cytosol]
   Genes: Aeromonas_bestiarum_S14_bc14__testmultiplegenomes.RAST.CDS.3789 or Aeromonas_bestiarum_S14_bc14__testmultiplegenomes.RAST.CDS.3789

44. TRANS RXNBWI 115572cemaizeexpHYPOXANTHINE
   H+ [extracellular space] + Hypoxanthine [extracellular space] ⇌ H+ [cytosol] + Hypoxanthine [cytosol]
   Genes: Aeromonas_bestiarum_S14_bc14__testmultiplegenomes.RAST.CDS.2760 or Aeromonas_bestiarum_S14_bc14__testmultiplegenomes.RAST.CDS.267

45. TRANS RXN 206ce, EC 2.A.40.-.-
   H+ [extracellular space] + Xanthine [extracellular space] ⇌ H+ [cytosol] + Xanthine [cytosol]
   Genes: (Aeromonas_bestiarum_S14_bc14__testmultiplegenomes.RAST.CDS.1864 or Aeromonas_bestiarum_S14_bc14__testmultiplegenomes.RAST.CDS.2758) or Aeromonas_bestiarum_S14_bc14__testmultiplegenomes.RAST.CDS.1864 or Aeromonas_bestiarum_S14_bc14__testmultiplegenomes.RAST.CDS.2758

46. Transport of deoxycytidine extracellular
   Deoxycytidine [extracellular space] + H+ [extracellular space] ⇌ H+ [cytosol] + Deoxycytidine [cytosol]
   Genes: Aeromonas_bestiarum_S14_bc14__testmultiplegenomes.RAST.CDS.3662 or Aeromonas_bestiarum_S14_bc14__testmultiplegenomes.RAST.CDS.1047 or Aeromonas_bestiarum_S14_bc14__testmultiplegenomes.RAST.CDS.4435 or Aeromonas_bestiarum_S14_bc14__testmultiplegenomes.RAST.CDS.3661 or Aeromonas_bestiarum_S14_bc14__testmultiplegenomes.RAST.CDS.1171 or Aeromonas_bestiarum_S14_bc14__testmultiplegenomes.RAST.CDS.1046

47. TRANS RXNBWI 115525cemaizeexpNA plus
   2 H+ [cytosol] + Sodium [extracellular space] ⇌ 2 H+ [extracellular space] + Sodium [cytosol]
   Genes: Aeromonas_bestiarum_S14_bc14__testmultiplegenomes.RAST.CDS.3811 or Aeromonas_bestiarum_S14_bc14__testmultiplegenomes.RAST.CDS.1430 or Aeromonas_bestiarum_S14_bc14__testmultiplegenomes.RAST.CDS.937 or Aeromonas_bestiarum_S14_bc14__testmultiplegenomes.RAST.CDS.2117 or Aeromonas_bestiarum_S14_bc14__testmultiplegenomes.RAST.CDS.2117 or Aeromonas_bestiarum_S14_bc14__testmultiplegenomes.RAST.CDS.548 or Aeromonas_bestiarum_S14_bc14__testmultiplegenomes.RAST.CDS.1206 or Aeromonas_bestiarum_S14_bc14__testmultiplegenomes.RAST.CDS.2008 or Aeromonas_bestiarum_S14_bc14__testmultiplegenomes.RAST.CDS.2006 or Aeromonas_bestiarum_S14_bc14__testmultiplegenomes.RAST.CDS.2009 or Aeromonas_bestiarum_S14_bc14__testmultiplegenomes.RAST.CDS.2007 or Aeromonas_bestiarum_S14_bc14__testmultiplegenomes.RAST.CDS.99 or Aeromonas_bestiarum_S14_bc14__testmultiplegenomes.RAST.CDS.1056 or Aeromonas_bestiarum_S14_bc14__testmultiplegenomes.RAST.CDS.2158

48. Transport of citrate extracellular, EC 2.A.1.6.-
   Citrate [extracellular space] + H+ [extracellular space] ⇌ H+ [cytosol] + Citrate [cytosol]
   Genes: Aeromonas_bestiarum_S14_bc14__testmultiplegenomes.RAST.CDS.1824

49. Alanine Sodium symporter
   L-Alanine [extracellular space] + Sodium [extracellular space] → L-Alanine [cytosol] + Sodium [cytosol]
   Genes: Aeromonas_bestiarum_S14_bc14__testmultiplegenomes.RAST.CDS.3873

50. TRANS RXNBWI 115637cemaizeexpL ALPHA ALANINE
   L-Alanine [extracellular space] + H+ [extracellular space] ⇌ H+ [cytosol] + L-Alanine [cytosol]
   Genes: Aeromonas_bestiarum_S14_bc14__testmultiplegenomes.RAST.CDS.3873

51. TRANS RXNBWI 115637cemaizeexpL ASPARTATE
   L-Aspartate [extracellular space] + H+ [extracellular space] ⇌ H+ [cytosol] + L-Aspartate [cytosol]
   Genes: Aeromonas_bestiarum_S14_bc14__testmultiplegenomes.RAST.CDS.2722

52. D glucose transport via PEP Pyr PTS
   D-Glucose [extracellular space] + Phosphoenolpyruvate [cytosol] → Pyruvate [cytosol] + D-Glucose 6-phosphate [cytosol]
   Genes: Aeromonas_bestiarum_S14_bc14__testmultiplegenomes.RAST.CDS.3770 or Aeromonas_bestiarum_S14_bc14__testmultiplegenomes.RAST.CDS.2048 or Aeromonas_bestiarum_S14_bc14__testmultiplegenomes.RAST.CDS.3771 or Aeromonas_bestiarum_S14_bc14__testmultiplegenomes.RAST.CDS.1752 or Aeromonas_bestiarum_S14_bc14__testmultiplegenomes.RAST.CDS.672 or Aeromonas_bestiarum_S14_bc14__testmultiplegenomes.RAST.CDS.3769 or Aeromonas_bestiarum_S14_bc14__testmultiplegenomes.RAST.CDS.1752 or Aeromonas_bestiarum_S14_bc14__testmultiplegenomes.RAST.CDS.2048

53. Glucose 6 phosphate transport via phosphate antiport
   2 Phosphate [cytosol] + D-Glucose 6-phosphate [extracellular space] ⇌ 2 Phosphate [extracellular space] + D-Glucose 6-phosphate [cytosol]
   Genes: Aeromonas_bestiarum_S14_bc14__testmultiplegenomes.RAST.CDS.2037

54. folate transport via proton simport
   Folate [extracellular space] + H+ [extracellular space] ⇌ H+ [cytosol] + Folate [cytosol]
   Genes: unknown gene

55. TRANS RXNBWI 115637cemaizeexpTHR
   H+ [extracellular space] + L-Threonine [extracellular space] ⇌ H+ [cytosol] + L-Threonine [cytosol]
   Genes: unknown gene

56. TRANS RXNBWI 115637cemaizeexpTYR, EC 2.A.3.1.-
   H+ [extracellular space] + L-Tyrosine [extracellular space] ⇌ H+ [cytosol] + L-Tyrosine [cytosol]
   Genes: Aeromonas_bestiarum_S14_bc14__testmultiplegenomes.RAST.CDS.3358 or Aeromonas_bestiarum_S14_bc14__testmultiplegenomes.RAST.CDS.2938

57. TRANS RXNBWI 115637cemaizeexpPHE, EC 2.A.3.1.-
   H+ [extracellular space] + L-Phenylalanine [extracellular space] ⇌ H+ [cytosol] + L-Phenylalanine [cytosol]
   Genes: Aeromonas_bestiarum_S14_bc14__testmultiplegenomes.RAST.CDS.3358

58. TRANS RXNBWI 115637cemaizeexpSER, EC 2.A.42.-.-
   H+ [extracellular space] + L-Serine [extracellular space] ⇌ H+ [cytosol] + L-Serine [cytosol]
   Genes: Aeromonas_bestiarum_S14_bc14__testmultiplegenomes.RAST.CDS.952 or Aeromonas_bestiarum_S14_bc14__testmultiplegenomes.RAST.CDS.3023 or Aeromonas_bestiarum_S14_bc14__testmultiplegenomes.RAST.CDS.1094 or Aeromonas_bestiarum_S14_bc14__testmultiplegenomes.RAST.CDS.1783

59. Nicotinate transport Plasma membrane
   Nicotinate [extracellular space] ⇌ Nicotinate [cytosol]
   Genes: unknown gene

60. Inorganic phosphate transporter, EC 2.A.20.-.-
   H+ [cytosol] + Phosphate [cytosol] → H+ [extracellular space] + Phosphate [extracellular space]
   Genes: Aeromonas_bestiarum_S14_bc14__testmultiplegenomes.RAST.CDS.2824 or Aeromonas_bestiarum_S14_bc14__testmultiplegenomes.RAST.CDS.4514

61. phosphate transport inout via three Na plus symporter, EC 2.A.58.-.-
   3 Sodium [extracellular space] + Phosphate [extracellular space] → Phosphate [cytosol] + 3 Sodium [cytosol]
   Genes: Aeromonas_bestiarum_S14_bc14__testmultiplegenomes.RAST.CDS.3735

62. TRANS RXNBWI 115401cemaizeexpOH
   H2O [extracellular space] ⇌ H2O [cytosol]
   Genes: Aeromonas_bestiarum_S14_bc14__testmultiplegenomes.RAST.CDS.1890

63. TRANS RXN 173ce
   Ammonium [extracellular space] ⇌ Ammonium [cytosol]
   Genes: Aeromonas_bestiarum_S14_bc14__testmultiplegenomes.RAST.CDS.4441

64. CO2 transporter via diffusion
   CO2 [extracellular space] ⇌ CO2 [cytosol]
   Genes: unknown gene

65. TRANS RXNAVI 26568ce
   O2 [extracellular space] → O2 [cytosol]
   Genes: unknown gene

66. acetate reversible transport via proton symport, EC 2.A.1.13.-
   Acetate [extracellular space] + H+ [extracellular space] ⇌ H+ [cytosol] + Acetate [cytosol]
   Genes: Aeromonas_bestiarum_S14_bc14__testmultiplegenomes.RAST.CDS.2644

67. TRANS RXN 198ce
   Adenine [extracellular space] + H+ [extracellular space] ⇌ H+ [cytosol] + Adenine [cytosol]
   Genes: Aeromonas_bestiarum_S14_bc14__testmultiplegenomes.RAST.CDS.1488

68. D alanine transport via proton symport, EC 2.A.3.1.-
   D-Alanine [extracellular space] + H+ [extracellular space] ⇌ H+ [cytosol] + D-Alanine [cytosol]
   Genes: Aeromonas_bestiarum_S14_bc14__testmultiplegenomes.RAST.CDS.3873

69. TRANS RXNBWI 115637cemaizeexpASN
   L-Asparagine [extracellular space] + H+ [extracellular space] ⇌ H+ [cytosol] + L-Asparagine [cytosol]
   Genes: unknown gene

70. calcium transport inout via proton antiporter, EC 2.A.19.-.-
   H+ [extracellular space] + Calcium [cytosol] ⇌ H+ [cytosol] + Calcium [extracellular space]
   Genes: Aeromonas_bestiarum_S14_bc14__testmultiplegenomes.RAST.CDS.1859 or Aeromonas_bestiarum_S14_bc14__testmultiplegenomes.RAST.CDS.879

71. Cadmium translocating P type ATPase, EC 3.6.3.3, 3.6.3.46, 3.A.3.-.-
   ATP [cytosol] + H2O [cytosol] + Cadmium [cytosol] → H+ [cytosol] + ADP [cytosol] + Phosphate [cytosol] + Cadmium [extracellular space]
   Genes: Aeromonas_bestiarum_S14_bc14__testmultiplegenomes.RAST.CDS.441 or Aeromonas_bestiarum_S14_bc14__testmultiplegenomes.RAST.CDS.1154

72. cadminum transport out via antiport
   H+ [extracellular space] + Potassium [extracellular space] + Cadmium [cytosol] ⇌ H+ [cytosol] + Cadmium [extracellular space] + Potassium [cytosol]
   Genes: Aeromonas_bestiarum_S14_bc14__testmultiplegenomes.RAST.CDS.1151

73. TRANS RXN 187ce, EC 1.A.1.-.-
   Potassium [cytosol] → Potassium [extracellular space]
   Genes: Aeromonas_bestiarum_S14_bc14__testmultiplegenomes.RAST.CDS.980

74. ZN2t4
   H+ [extracellular space] + Potassium [extracellular space] + Zinc [cytosol] ⇌ H+ [cytosol] + Zinc [extracellular space] + Potassium [cytosol]
   Genes: Aeromonas_bestiarum_S14_bc14__testmultiplegenomes.RAST.CDS.1151

75. TRANS RXN 3ce, EC 2.A.37.-.-
   H+ [extracellular space] + Potassium [extracellular space] ⇌ H+ [cytosol] + Potassium [cytosol]
   Genes: Aeromonas_bestiarum_S14_bc14__testmultiplegenomes.RAST.CDS.748 or (Aeromonas_bestiarum_S14_bc14__testmultiplegenomes.RAST.CDS.2607 or Aeromonas_bestiarum_S14_bc14__testmultiplegenomes.RAST.CDS.2551) or (Aeromonas_bestiarum_S14_bc14__testmultiplegenomes.RAST.CDS.746 or Aeromonas_bestiarum_S14_bc14__testmultiplegenomes.RAST.CDS.747 or Aeromonas_bestiarum_S14_bc14__testmultiplegenomes.RAST.CDS.463)

76. zinc transport via ABC system, EC 3.A.1.15.-, 7.2.2.s
   ATP [cytosol] + H2O [cytosol] + Zinc [extracellular space] → H+ [cytosol] + ADP [cytosol] + Phosphate [cytosol] + Zinc [cytosol]
   Genes: Aeromonas_bestiarum_S14_bc14__testmultiplegenomes.RAST.CDS.4469 or Aeromonas_bestiarum_S14_bc14__testmultiplegenomes.RAST.CDS.4471 or Aeromonas_bestiarum_S14_bc14__testmultiplegenomes.RAST.CDS.4470

77. K plus importing ATPase, EC 3.6.3.10, 3.6.3.12, 7.2.2.d
   ATP [cytosol] + H2O [cytosol] + Potassium [extracellular space] → H+ [cytosol] + ADP [cytosol] + Phosphate [cytosol] + Potassium [cytosol]
   Genes: Aeromonas_bestiarum_S14_bc14__testmultiplegenomes.RAST.CDS.600 or Aeromonas_bestiarum_S14_bc14__testmultiplegenomes.RAST.CDS.598 or Aeromonas_bestiarum_S14_bc14__testmultiplegenomes.RAST.CDS.601